A KEGG organism pathway
Organism: Bordetella bronchialis (Prokaryotes > Bacteria > Betaproteobacteria > Bordetella)
Genes are placed on KEGG's reference pathway by orthology. The organism may not use every step.

Reactions
* 3-[(3aS,4S,5R,7aS)-5-Hydroxy-7a-methyl-1-oxooctahydro-1H-inden-4-yl]-3-oxopropanoyl-CoA => Acetyl-CoA + (3aS,4S,5R,7aS)-5-Hydroxy-7a-methyl-1-oxooctahydro-1H-indene-4-carboxyl-CoA. 3-[(3aS,4S,5R,7aS)-5-Hydroxy-7a-methyl-1-oxooctahydro-1H-inden-4-yl]-3-oxopropanoyl-CoA + CoA <=> (3aS,4S,5R,7aS)-5-Hydroxy-7a-methyl-1-oxooctahydro-1H-indene-4-carboxyl-CoA + Acetyl-CoA (R13479, EC 2.3.1.16). Catalysed by acetyl-CoA acyltransferase: BAU06_24880.
* 9-Carboxy-6-methyl-3,7-dioxononanoyl-CoA => Acetyl-CoA + 7-Carboxy-4-methyl-5-oxoheptanoyl-CoA. 9-Carboxy-6-methyl-3,7-dioxononanoyl-CoA + CoA <=> 7-Carboxy-4-methyl-5-oxoheptanoyl-CoA + Acetyl-CoA (R13483, EC 2.3.1.16). Catalysed by acetyl-CoA acyltransferase: BAU06_24880.
* 3,24-Dioxocholest-4-en-26-oyl-CoA => Propanoyl-CoA + 3-Oxochol-4-en-24-oyl-CoA. 3,24-Dioxocholest-4-en-26-oyl-CoA + CoA <=> 3-Oxochol-4-en-24-oyl-CoA + Propanoyl-CoA (R13467, EC 2.3.1.16). Catalysed by acetyl-CoA acyltransferase: BAU06_24880.
* 3,22-Dioxochol-4-en-24-oyl-CoA => Acetyl-CoA + 3-Oxopregnene-20-carboxyl-CoA. 3,22-Dioxochol-4-en-24-oyl-CoA + CoA <=> 3-Oxopregnene-20-carboxyl-CoA + Acetyl-CoA (R13471, EC 2.3.1.16). Catalysed by acetyl-CoA acyltransferase: BAU06_24880.

This pathway is Steroid degradation - Bordetella bronchialis.
KEGG pathway bbro00984
Class: Metabolism > Xenobiotics biodegradation and metabolism
